L-leucine biosynthesis in Hymenobacter perfusus

Class: Amino-acid biosynthesis. Proteins placed by automatic annotation (unreviewed entries).

Sub-pathway: L-leucine from 3-methyl-2-oxobutanoate
Step 2 of 4: 3-isopropylmalate dehydratase (EC 4.2.1.33). Genes: leuC (EI293_06515, A0A3R9MK36), leuD (EI293_06510, A0A428KCQ2)
  (2R,3S)-3-isopropylmalate = (2S)-2-isopropylmalate [RHEA:32287]
Step 3 of 4: 3-isopropylmalate dehydrogenase (EC 1.1.1.85). Genes: leuB (EI293_06505, A0A428KCM5)
  (2R,3S)-3-isopropylmalate + NAD(+) = 4-methyl-2-oxopentanoate + CO2 + NADH [RHEA:32271]
Step 4 of 4: branched-chain-amino-acid transaminase (EC 2.6.1.42). Genes: ilvE (EI293_06555, A0A428KCN6)
  L-isoleucine + 2-oxoglutarate = (S)-3-methyl-2-oxopentanoate + L-glutamate [RHEA:24801]
  L-leucine + 2-oxoglutarate = 4-methyl-2-oxopentanoate + L-glutamate [RHEA:18321]
  L-valine + 2-oxoglutarate = 3-methyl-2-oxobutanoate + L-glutamate [RHEA:24813]
Step 4 of 4: branched-chain-amino-acid transaminase (EC 2.6.1.42). Genes: EI293_00650 (A0A428KH74)
  L-valine + 2-oxoglutarate = 3-methyl-2-oxobutanoate + L-glutamate [RHEA:24813]
  L-leucine + 2-oxoglutarate = 4-methyl-2-oxopentanoate + L-glutamate [RHEA:18321]
  L-isoleucine + 2-oxoglutarate = (S)-3-methyl-2-oxopentanoate + L-glutamate [RHEA:24801]
